A KEGG organism pathway
Organism: Mobiluncus curtisii (Prokaryotes > Bacteria > Actinomycetota > Mobiluncus)
The steps and any description are KEGG's general ones. This genome's genes are matched to them by orthology.

Reaction sequence 1
Step 1: L-Serine => O-Acetyl-L-serine. L-Serine + Acetyl-CoA <=> O-Acetyl-L-serine + CoA (R00586, EC 2.3.1.30). Catalysed by serine O-acetyltransferase: cysE (HMPREF0573_11497).
Step 2: O-Acetyl-L-serine + Hydrogen sulfide => L-Cysteine. O-Acetyl-L-serine + Hydrogen sulfide <=> L-Cysteine + Acetate (R00897, EC 2.5.1.47). Catalysed by cysteine synthase: cysK (HMPREF0573_11498).

Further reactions
* Hydrogen sulfide => Polysulfide. n Hydrogen sulfide + n Quinone <=> Polysulfide + n Hydroquinone (R10152, EC 1.8.5.4). Catalysed by sulfide:quinone oxidoreductase: HMPREF0573_11454, tusE (HMPREF0573_10499), tusE (HMPREF0573_10502).
* Dimethyl sulfoxide => Dimethyl sulfide. Dimethyl sulfide + Menaquinone + H2O <=> Dimethyl sulfoxide + Menaquinol (R09501, EC 1.8.5.3). Catalysed by anaerobic dimethyl sulfoxide reductase subunit A: HMPREF0573_11023; anaerobic dimethyl sulfoxide reductase subunit B: dmsB (HMPREF0573_11022).
* L-Homoserine => O-Succinyl-L-homoserine. Succinyl-CoA + L-Homoserine <=> CoA + O-Succinyl-L-homoserine (R01777, EC 2.3.1.46). Catalysed by homoserine O-acetyltransferase/O-succinyltransferase: metX (HMPREF0573_10423).

Name of this pathway: Sulfur metabolism - Mobiluncus curtisii
KEGG pathway mcu00920
Class: Metabolism > Energy metabolism

Modules complete in this genome
* Cysteine biosynthesis, serine => cysteine (M00021)
